L-serine biosynthesis in Aspergillus sclerotioniger CBS 115572

Class: Amino-acid biosynthesis. Proteins placed by automatic annotation (unreviewed entries).

Sub-pathway: L-serine from 3-phospho-D-glycerate
Step 1 of 3: phosphoglycerate dehydrogenase (EC 1.1.1.95); 2-oxoglutarate reductase (EC 1.1.1.399). Genes: BO94DRAFT_535777 (A0A317WH21)
  (2R)-3-phosphoglycerate + NAD(+) = 3-phosphooxypyruvate + NADH + H(+) [RHEA:12641]
  (R)-2-hydroxyglutarate + NAD(+) = 2-oxoglutarate + NADH + H(+) [RHEA:49612]
Step 2 of 3: phosphoserine transaminase (EC 2.6.1.52). Genes: BO94DRAFT_534409 (A0A317WWS0)
  O-phospho-L-serine + 2-oxoglutarate = 3-phosphooxypyruvate + L-glutamate [RHEA:14329]
  4-(phosphooxy)-L-threonine + 2-oxoglutarate = (R)-3-hydroxy-2-oxo-4-phosphooxybutanoate + L-glutamate [RHEA:16573]

Not placed at a step:
Other members. Genes: BO94DRAFT_603117 (A0A317VYL5)
